FLT3 signaling through SRC family kinases

Organism: Bos taurus
Source: Reactome R-BTA-9706374

Inferred computationally, by protein orthology, from the curated human pathway; names of forms and residue numbers follow that pathway's proteins.

Parent pathway: FLT3 Signaling

PMID: 17668209, 16684964, 31066629, 29062038, 26848862, 7692230, 24525236, 30552988

Steps (the source gives no order):

Reaction 1: Active FLT3 binds to SYK
Inputs: SYK [cytosol] + Active FLT3 [plasma membrane]
Outputs: active FLT3:SYK [plasma membrane]
Where:
  Active FLT3 = complex of FLT3LG dimer, 2 phospho-Autophosphorylated FLT3
  FLT3LG dimer = complex of 2 FLT3LG
  phospho-Autophosphorylated FLT3: with O4'-phospho-L-tyrosine at 589, O4'-phospho-L-tyrosine at 591, O4'-phospho-L-tyrosine at 599, O4'-phospho-L-tyrosine at 768, O4'-phospho-L-tyrosine at 955, O4'-phospho-L-tyrosine at 969
  active FLT3:SYK = complex of SYK, Active FLT3
PMID: 24525236
Follows, from another pathway: FLT3LG dimer:FLT3 dimer autophosphorylates (in FLT3 Signaling)

Reaction 2: Active FLT3 binds to LCK
Inputs: Active FLT3 [plasma membrane] + LCK [cytosol]
Outputs: active FLT3:LCK [plasma membrane]
Where:
  active FLT3:LCK = complex of Active FLT3, LCK
PMID: 29062038
Follows, from another pathway: FLT3LG dimer:FLT3 dimer autophosphorylates (in FLT3 Signaling)

Participating genes (4): FLT3, FLT3LG, LCK, SYK